DNA replication - Pseudomonas chlororaphis PA23
KEGG pathway pch03030
Organism: Pseudomonas chlororaphis PA23 (Prokaryotes > Bacteria > other Gammaproteobacteria > Pseudomonas)
Projected from a reference pathway through KEGG orthologs, so not all of it need apply to this organism.
Class: Genetic Information Processing > Replication and repair

## Genes
EY04_13015: DNA polymerase III subunit epsilon [K02342; EC 2.7.7.7]
EY04_27420: DNA polymerase III subunit epsilon [K02342; EC 2.7.7.7]
EY04_32075: DNA polymerase III subunit epsilon [K02342; EC 2.7.7.7]
EY04_05290: DNA polymerase III subunit alpha [K02337; EC 2.7.7.7]
EY04_09155: DNA polymerase III subunit gamma/tau [K02343; EC 2.7.7.7]
EY04_08605: DNA polymerase III subunit delta' [K02341; EC 2.7.7.7]
EY04_28130: DNA polymerase III subunit delta [K02340; EC 2.7.7.7]
EY04_04675: DNA polymerase III subunit chi [K02339; EC 2.7.7.7]
EY04_29480: DNA polymerase III subunit beta [K02338; EC 2.7.7.7]
EY04_02250: DNA helicase [K02314; EC 5.6.2.3]
EY04_23740: DNA helicase [K02314; EC 5.6.2.3]
EY04_32280: DNA primase [K02316; EC 2.7.7.101]
EY04_28615: single-stranded DNA-binding protein [K03111]
rnhA (EY04_13000): ribonuclease H [K03469; EC 3.1.26.4]
rnhB (EY04_05285): ribonuclease HII [K03470; EC 3.1.26.4]
EY04_29085: DNA polymerase I [K02335; EC 2.7.7.7]
EY04_09110: NAD-dependent DNA ligase LigA [K01972; EC 6.5.1.2]
EY04_31680: NAD-dependent DNA ligase LigB [K01972; EC 6.5.1.2]
